Organism: Bordetella genomosp. 4. Proteins placed by automatic annotation (unreviewed entries).

Sub-pathway: precorrin-2 from uroporphyrinogen III
Step 1 of 1: uroporphyrinogen-III C-methyltransferase (EC 2.1.1.107); precorrin-2 dehydrogenase (EC 1.3.1.76); sirohydrochlorin ferrochelatase (EC 4.99.1.4). Genes: cysG (CAL20_18685, A0A261TVL5)
  uroporphyrinogen III + 2 S-adenosyl-L-methionine = precorrin-2 + 2 S-adenosyl-L-homocysteine + H(+) [RHEA:32459]
  precorrin-2 + NAD(+) = sirohydrochlorin + NADH + 2 H(+) [RHEA:15613]
  siroheme + 2 H(+) = sirohydrochlorin + Fe(2+) [RHEA:24360]

Pathway: siroheme biosynthesis (porphyrin-containing compound metabolism) in Bordetella genomosp. 4.
